Fatty acid degradation - Methylovirgula sp. HY1
KEGG pathway mehy00071
Organism: Methylovirgula sp. HY1 (Prokaryotes > Bacteria > Alphaproteobacteria > Methylovirgula)
Projected from a reference pathway through KEGG orthologs, so not all of it need apply to this organism.
Only part of this genome's gene assignments is listed here.
Class: Metabolism > Lipid metabolism

## Reactions
* trans-Hexadec-2-enoyl-CoA <=> (S)-3-Hydroxyhexadecanoyl-CoA. (S)-3-Hydroxyhexadecanoyl-CoA <=> trans-Hexadec-2-enoyl-CoA + H2O (R04738, EC 4.2.1.17). Catalysed by enoyl-CoA hydratase: echA8 (MHY1_03234).
* trans-Tetradec-2-enoyl-CoA <=> (S)-3-Hydroxytetradecanoyl-CoA. (S)-3-Hydroxytetradecanoyl-CoA <=> trans-Tetradec-2-enoyl-CoA + H2O (R04740, EC 4.2.1.17). Catalysed by enoyl-CoA hydratase: echA8.
* 2-trans-Dodecenoyl-CoA <=> (S)-3-Hydroxydodecanoyl-CoA. (S)-3-Hydroxydodecanoyl-CoA <=> 2-trans-Dodecenoyl-CoA + H2O (R04170, EC 4.2.1.17). Catalysed by enoyl-CoA hydratase: echA8.
* trans-Dec-2-enoyl-CoA <=> (S)-Hydroxydecanoyl-CoA. (S)-Hydroxydecanoyl-CoA <=> trans-Dec-2-enoyl-CoA + H2O (R04744, EC 4.2.1.17). Catalysed by enoyl-CoA hydratase: echA8.
* trans-Oct-2-enoyl-CoA <=> (S)-3-Hydroxyoctanoyl-CoA. (S)-3-Hydroxyoctanoyl-CoA <=> trans-Oct-2-enoyl-CoA + H2O (R04746, EC 4.2.1.17). Catalysed by enoyl-CoA hydratase: echA8.
* trans-Hex-2-enoyl-CoA <=> (S)-Hydroxyhexanoyl-CoA. (S)-Hydroxyhexanoyl-CoA <=> trans-Hex-2-enoyl-CoA + H2O (R04749, EC 4.2.1.17). Catalysed by enoyl-CoA hydratase: echA8.
* 3-Oxohexanoyl-CoA <=> Butanoyl-CoA + Acetyl-CoA. Acetyl-CoA + Butanoyl-CoA <=> CoA + 3-Oxohexanoyl-CoA (R01177, EC 2.3.1.9). Catalysed by acetyl-CoA C-acetyltransferase: phaA (MHY1_01650).
* Crotonoyl-CoA <=> (S)-3-Hydroxybutanoyl-CoA. (S)-3-Hydroxybutanoyl-CoA <=> Crotonoyl-CoA + H2O (R03026, EC 4.2.1.17). Catalysed by enoyl-CoA hydratase: echA8.
* Acetoacetyl-CoA <=> Acetyl-CoA. 2 Acetyl-CoA <=> CoA + Acetoacetyl-CoA (R00238, EC 2.3.1.9). Catalysed by acetyl-CoA C-acetyltransferase: phaA.
* Hexadecanoic acid <=> Palmitoyl-CoA. ATP + Hexadecanoic acid + CoA <=> AMP + Palmitoyl-CoA + Diphosphate (R01280, EC 6.2.1.3). Catalysed by long-chain-fatty-acid---CoA ligase: fadD (MHY1_01864).

## Modules complete in this genome
* beta-Oxidation, acyl-CoA synthesis (M00086)
